Alpha-ribazole biosynthesis in Dyella marensis

Class: Nucleoside biosynthesis. Proteins placed by automatic annotation (unreviewed entries).

Sub-pathway: alpha-ribazole from 5,6-dimethylbenzimidazole
Step 1 of 2: nicotinate-nucleotide--dimethylbenzimidazole phosphoribosyltransferase (EC 2.4.2.21). Genes: cobT (SAMN02799615_02227, A0A1I2FDI8)
  5,6-dimethylbenzimidazole + nicotinate beta-D-ribonucleotide = alpha-ribazole 5'-phosphate + nicotinate + H(+) [RHEA:11196]
